Organism: Utricularia gibba
Source: MapMan bin assignment (PLAZA 5.0)

Genes assigned to this bin (1):
- unitig_747.g21268

MapMan bin: RNA processing > pre-mRNA splicing > spliceosome-associated non-snRNP MOS4-associated complex (MAC) > associated components > component MAC5
Identifier: 16.2.5.2.1
Parent bin: RNA processing > pre-mRNA splicing > spliceosome-associated non-snRNP MOS4-associated complex (MAC) > associated components
